7-cyano-7-deazaguanine biosynthesis in Neisseria cinerea

Class: Purine metabolism. Proteins placed by automatic annotation (unreviewed entries).

Member: 6-carboxytetrahydropterin synthase (EC 4.1.2.50). Genes: queD (I6G28_07705, A0A7T3BL69)
  7,8-dihydroneopterin 3'-triphosphate + H2O = 6-carboxy-5,6,7,8-tetrahydropterin + triphosphate + acetaldehyde + 2 H(+) [RHEA:27966]
Member: 7-cyano-7-deazaguanine synthase (EC 6.3.4.20). Genes: queC (I6G28_07715, A0A7T3BNG6)
  7-carboxy-7-carbaguanine + NH4(+) + 2 ATP = 7-cyano-7-carbaguanine + 2 AMP + 2 diphosphate + 2 H(+) [RHEA:27982]
